# Cell cycle organisation > mitosis and meiosis > meiotic recombination > meiotic crossover > class II interference-insensitive crossover pathway > Holliday junction resolvase (SEND1)

Organism: Oropetium thomaeum
Source: MapMan bin assignment (PLAZA 5.0)

Genes assigned to this bin (1):
- Ot_Un89_g13624

Identifier: 13.3.5.5.2.4
Parent bin: Cell cycle organisation > mitosis and meiosis > meiotic recombination > meiotic crossover > class II interference-insensitive crossover pathway
